# Quorum sensing - Mycobacterium paraterrae
KEGG pathway mpaa02024
Organism: Mycobacterium paraterrae (Prokaryotes > Bacteria > Actinomycetota > Mycobacterium)
The steps and any description are KEGG's general ones. This genome's genes are matched to them by orthology.
Class: Cellular Processes > Cellular community - prokaryotes

## Genes
  MKK62_11285: anthranilate synthase component I [K01657; EC 4.1.3.27]
  MKK62_10540: 3-deoxy-7-phosphoheptulonate synthase class II [K01626; EC 2.5.1.54]
  MKK62_05380: response regulator [K07667]
  MKK62_19480: glutamate decarboxylase [K01580; EC 4.1.1.15]
  MKK62_18075: ABC transporter substrate-binding protein [K02055]
  MKK62_18065: ABC transporter permease [K02053]
  MKK62_18070: ABC transporter permease [K02054]
  MKK62_18080: ABC transporter ATP-binding protein [K02052]
  MKK62_25505: ABC transporter substrate-binding protein [K01999]
  MKK62_09700: acyl--CoA ligase [K01897; EC 6.2.1.3]
  fadD4 (MKK62_09820): fatty-acid--CoA ligase FadD4 [K01897; EC 6.2.1.3]
  MKK62_10480: long-chain fatty acid--CoA ligase [K01897; EC 6.2.1.3]
  MKK62_24075: long-chain fatty acid--CoA ligase [K01897; EC 6.2.1.3]
  crp (MKK62_01835): cAMP-activated global transcriptional regulator CRP [K10914]
  ribD (MKK62_14105): bifunctional diaminohydroxyphosphoribosylaminopyrimidine deaminase/5-amino-6-(5-phosphoribosylamino)uracil reductase RibD [K11752; EC 3.5.4.26, 1.1.1.193]
  MKK62_24555: DMT family transporter [K09936]
  MKK62_01890: ABC transporter substrate-binding protein [K15580]
  MKK62_01895: ABC transporter permease [K15581]
  MKK62_01900: ABC transporter permease [K15582]
  MKK62_01905: ABC transporter ATP-binding protein [K10823]
  MKK62_14620: ABC transporter substrate-binding protein [K02035]
  yidC (MKK62_26350): membrane protein insertase YidC [K03217]
  secE (MKK62_20375): preprotein translocase subunit SecE [K03073]
  secG (MKK62_13960): preprotein translocase subunit SecG [K03075]
  secY (MKK62_19865): preprotein translocase subunit SecY [K03076]
  yajC (MKK62_14635): preprotein translocase subunit YajC [K03210]
  secA2 (MKK62_12195): accessory Sec system translocase SecA2 [K03070; EC 7.4.2.8]
  secA (MKK62_18510): preprotein translocase subunit SecA [K03070; EC 7.4.2.8]
  ftsY (MKK62_16275): signal recognition particle-docking protein FtsY [K03110]
  ffh (MKK62_16255): signal recognition particle protein [K03106; EC 3.6.5.4]
  MKK62_23700: hypothetical protein [K01114; EC 3.1.4.3]
  MKK62_03575: antibiotic biosynthesis monooxygenase
